Clusters of the STRING functional association network
Organism: Pseudomonas chlororaphis

Non-homologous end-joining, and Domain of unknown function (DUF4142): AKA24103.1, AKA24390.1, ku, AKA24580.1, AKA26154.1, AKA26155.1
Mixed, incl. Protein of unknown function DUF72, and Phosphoenolpyruvate phosphomutase: AKA22484.1, AKA25330.1, AKA26397.1, AKA26398.1, AKA26399.1, AKA26400.1
Mixed, incl. Activator of Hsp90 ATPase homolog 1-like protein, and Thiazole synthase activity: AKA23073.1, AKA23074.1, AKA23075.1, AKA23076.1, AKA23452.1, AKA23519.1, AKA23520.1, AKA23521.1, AKA23522.1, AKA24836.1, AKA25384.1, AKA26011.1
Mixed, incl. YCII-related domain, and Activator of Hsp90 ATPase homolog 1-like protein: AKA23073.1, AKA23074.1, AKA23075.1, AKA23076.1, AKA26011.1
Mixed, incl. Steroid metabolic process: AKA23289.1, AKA23290.1, AKA23291.1, AKA23708.1, AKA23709.1
Mixed, incl. Base excision repair, and Metal binding domain of Ada: AKA21598.1, AKA22617.1, AKA23002.1, AKA23774.1, AKA24110.1, AKA24111.1, AKA24112.1, AKA24113.1, AKA24115.1, AKA24363.1, AKA24977.1, AKA24978.1, ung, AKA26124.1
Exodeoxyribonuclease III activity, and DNA dealkylation: AKA21598.1, AKA22617.1, AKA23002.1, AKA23774.1, AKA24363.1, AKA24977.1
Mixed, incl. Metal binding domain of Ada, and Dioxygenase activity: AKA24110.1, AKA24111.1, AKA24112.1, AKA24113.1, AKA24115.1
Mixed, incl. DNA-templated transcription, termination, and mRNA catabolic process: AKA25720.1, AKA25721.1, AKA25723.1, AKA25724.1, AKA25725.1
Mixed, incl. EamA-like transporter family, and Protein phosphatase: AKA23100.1, AKA23101.1, AKA23102.1, AKA23103.1, AKA24135.1, AKA25588.1, AKA26036.1, aceK, AKA26037.1, AKA26758.1, AKA26759.1, AKA26760.1, AKA26917.1, AKA26918.1, AKA27278.1, AKA27279.1
EamA-like transporter family, and Protein phosphatase: AKA24135.1, AKA25588.1, AKA26036.1, aceK, AKA26037.1, AKA26917.1, AKA26918.1
Mixed, incl. Methyltransferase domain, and Sulfite exporter TauE/SafE: AKA23100.1, AKA23101.1, AKA23102.1, AKA23103.1, AKA27278.1, AKA27279.1
Mostly uncharacterized, incl. Killing trait, and Ligase activity, forming phosphoric ester bonds: kptA, AKA23503.1, AKA23504.1, AKA23505.1, AKA24011.1, AKA24100.1, AKA24101.1, AKA24584.1, azoR, AKA24586.1, AKA24587.1, AKA24629.1, AKA24630.1, AKA24631.1, AKA24632.1, AKA24633.1, AKA24634.1, AKA24635.1, AKA24636.1, AKA24637.1, AKA24831.1, AKA24832.1, AKA25135.1, AKA25136.1, AKA25138.1, AKA25155.1, AKA25157.1, AKA25158.1, AKA25159.1, AKA25173.1, AKA25278.1, AKA25293.1, AKA25294.1, AKA25295.1, rtcA, AKA25297.1, AKA25298.1, AKA25299.1, AKA25300.1, AKA25301.1, AKA27333.1, AKA27334.1, AKA27335.1, AKA27336.1, AKA27337.1, AKA27338.1, AKA27339.1, AKA27363.1, AKA27364.1, AKA27365.1, AKA27366.1, AKA27367.1, AKA27368.1, AKA27369.1, AKA27370.1
Mostly uncharacterized, incl. Killing trait, and SnoaL-like domain: AKA24100.1, AKA24101.1, AKA24584.1, azoR, AKA24586.1, AKA24587.1, AKA24629.1, AKA24630.1, AKA24631.1, AKA24632.1, AKA24633.1, AKA24634.1, AKA24635.1, AKA24636.1, AKA24637.1, AKA25135.1, AKA25136.1, AKA25138.1, AKA25155.1, AKA25157.1, AKA25158.1, AKA25159.1, AKA25278.1, AKA27333.1, AKA27334.1, AKA27335.1, AKA27336.1, AKA27337.1, AKA27338.1, AKA27339.1
Mostly uncharacterized, incl. SnoaL-like domain, and Response to water: AKA24100.1, AKA24101.1, AKA24629.1, AKA24630.1, AKA24631.1, AKA24632.1, AKA24633.1, AKA24634.1, AKA24635.1, AKA24636.1, AKA24637.1, AKA25135.1, AKA25136.1, AKA25138.1, AKA25278.1
Mixed, incl. SnoaL-like domain, and Response to water: AKA24632.1, AKA24633.1, AKA24634.1, AKA24635.1, AKA24636.1, AKA24637.1
Mixed, incl. Purine-containing compound salvage, and GMP biosynthesis: xpt, AKA21821.1, amn, AKA22586.1, guaB, guaA, ppnP, AKA24474.1, AKA25201.1, AKA25401.1, apt, AKA26817.1, AKA27222.1
Mixed, incl. Adenine metabolic process, and AMP nucleosidase activity: amn, ppnP, AKA25201.1, AKA25401.1, apt, AKA26817.1, AKA27222.1
Mixed, incl. Response to cadmium ion, and Protein of unknown function (DUF2867): AKA24100.1, AKA24101.1, AKA25135.1, AKA25136.1, AKA25138.1, AKA25278.1
Mixed, incl. Killing trait, and Oxidoreductase activity, acting on NAD(P)H, NAD(P) as acceptor: AKA24584.1, azoR, AKA24586.1, AKA24587.1, AKA27333.1, AKA27334.1, AKA27335.1, AKA27336.1, AKA27337.1, AKA27338.1, AKA27339.1
Killing trait, and Sigma-70, region 4: AKA27333.1, AKA27334.1, AKA27337.1, AKA27338.1, AKA27339.1
